# Phytohormone action > gibberellin > transport

Organism: Phyllostachys edulis
Source: MapMan bin assignment (PLAZA 5.0)

Phytohormone action > gibberellin > transport > multi-functional transporter (NPF3.1) (1):
PH02Gene05297

Identifier: 11.6.4
Parent bin: Phytohormone action > gibberellin
Child terms with annotated genes: Phytohormone action > gibberellin > transport > multi-functional transporter (NPF3.1) (1)
